AGORA2 Streptococcus pyogenes MGAS9429: Fatty acid synthesis
Organism: Streptococcus pyogenes MGAS9429
88 reactions and 6 genes.

1. 3-oxoacyl-[acyl-carrier-protein] synthase (n-C10:0), EC 2.3.1.41
   H+ + Malonyl-[acyl-carrier protein] + Octanoyl-ACP (n-C8:0ACP) -> 3-Oxodecanoyl-[acyl-carrier protein] + acyl carrier protein + CO2  (cytosol)
   Genes: g.1107.peg.791 and g.1107.peg.566

2. 3-oxoacyl-[acyl-carrier-protein] reductase (n-C10:0), EC 1.1.1.100
   3-Oxodecanoyl-[acyl-carrier protein] + H+ + NADPH <-> (R)-3-Hydroxydecanoyl-[acyl-carrier protein] + NADP+  (cytosol)
   Genes: g.1107.peg.1519 or g.1107.peg.465

3. 10-methyl-undecanoyl-ACPmalonyl-[acyl-carrier-protein] C-acyltransferase (decarboxylating), EC 2.3.1.41
   10-methyl-undecanoyl-ACP + H+ + Malonyl-[acyl-carrier protein] -> 12-methyl-3-oxo-tridecanoyl-ACP + acyl carrier protein + CO2  (cytosol)
   Genes: g.1107.peg.791 and g.1107.peg.566

4. 12-methyl-3-oxo-tridecanoyl-ACPNADP+ oxidoreductase, EC 1.1.1.100
   12-methyl-3-oxo-tridecanoyl-ACP + H+ + NADPH <-> 12-methyl-3-hydroxy-tridecanoyl-ACP + NADP+  (cytosol)
   Genes: g.1107.peg.1519 or g.1107.peg.465

5. 3-oxoacyl-[acyl-carrier-protein] synthase (n-C12:0), EC 2.3.1.41
   Decanoyl-ACP (n-C10:0ACP) + H+ + Malonyl-[acyl-carrier protein] -> 3-Oxododecanoyl-[acyl-carrier protein] + acyl carrier protein + CO2  (cytosol)
   Genes: g.1107.peg.566 and g.1107.peg.791

6. 3-oxoacyl-[acyl-carrier-protein] reductase (n-C12:0), EC 1.1.1.100
   3-Oxododecanoyl-[acyl-carrier protein] + H+ + NADPH <-> (R)-3-Hydroxydodecanoyl-[acyl-carrier protein] + NADP+  (cytosol)
   Genes: g.1107.peg.1519 or g.1107.peg.465

7. 12-methyl-tridecanoyl-ACPmalonyl-[acyl-carrier-protein] C-acyltransferase (decarboxylating), EC 2.3.1.41
   12-methyl-tridecanoyl-ACP + H+ + Malonyl-[acyl-carrier protein] -> 14-methyl-3-oxo-pentadecanoyl-ACP + acyl carrier protein + CO2  (cytosol)
   Genes: g.1107.peg.566 and g.1107.peg.791

8. 14-methyl-3-oxo-pentadecanoyl-ACPNADP+ oxidoreductase, EC 1.1.1.100
   14-methyl-3-oxo-pentadecanoyl-ACP + H+ + NADPH <-> 14-methyl-3-hydroxy-pentadecanoyl-ACP + NADP+  (cytosol)
   Genes: g.1107.peg.1519 or g.1107.peg.465

9. 3-oxoacyl-[acyl-carrier-protein] synthase (n-C14:0), EC 2.3.1.41
   Dodecanoyl-ACP (n-C12:0ACP) + H+ + Malonyl-[acyl-carrier protein] -> 3-Oxotetradecanoyl-[acyl-carrier protein] + acyl carrier protein + CO2  (cytosol)
   Genes: g.1107.peg.566 and g.1107.peg.791

10. 3-oxoacyl-[acyl-carrier-protein] reductase (n-C14:0), EC 1.1.1.100
   3-Oxotetradecanoyl-[acyl-carrier protein] + H+ + NADPH <-> (R)-3-Hydroxytetradecanoyl-[acyl-carrier protein] + NADP+  (cytosol)
   Genes: g.1107.peg.465 or g.1107.peg.1519

11. 3-oxoacyl-[acyl-carrier-protein] synthase (n-C16:0), EC 2.3.1.41
   H+ + Malonyl-[acyl-carrier protein] + Myristoyl-ACP (n-C14:0ACP) -> 3-Oxohexadecanoyl-[acyl-carrier protein] + acyl carrier protein + CO2  (cytosol)
   Genes: g.1107.peg.791 and g.1107.peg.566

12. 3-oxoacyl-[acyl-carrier-protein] reductase (n-C16:0), EC 1.1.1.100
   3-Oxohexadecanoyl-[acyl-carrier protein] + H+ + NADPH <-> R-3-hydroxypalmitoyl-[acyl-carrier protein] + NADP+  (cytosol)
   Genes: g.1107.peg.465 or g.1107.peg.1519

13. 3-oxoacyl-[acyl-carrier-protein] synthase (n-C18:0), EC 2.3.1.41
   H+ + Malonyl-[acyl-carrier protein] + Palmitoyl-ACP (n-C16:0ACP) -> 3-Oxooctadecanoyl-[acyl-carrier protein] + acyl carrier protein + CO2  (cytosol)
   Genes: g.1107.peg.791 and g.1107.peg.566

14. 3-oxoacyl-[acyl-carrier-protein] reductase (n-C18:0), EC 1.1.1.100
   3-Oxooctadecanoyl-[acyl-carrier protein] + H+ + NADPH <-> (R)-3-Hydroxyoctadecanoyl-[acyl-carrier protein] + NADP+  (cytosol)
   Genes: g.1107.peg.1519 or g.1107.peg.465

15. 2-methylpropionyl-ACPmalonyl-[acyl-carrier-protein] C-acyltransferase (decarboxylating), EC 2.3.1.41
   2-methylpropionyl-ACP,isobutyryl-ACP + H+ + Malonyl-[acyl-carrier protein] -> 4-methyl-3-oxo-pentanoyl-ACP + acyl carrier protein + CO2  (cytosol)
   Genes: g.1107.peg.566 and g.1107.peg.791

16. 4-methyl-3-oxo-pentanoyl-ACPNADP+ oxidoreductase, EC 1.1.1.100
   4-methyl-3-oxo-pentanoyl-ACP + H+ + NADPH <-> 4-methyl-3-hydroxy-pentanoyl-ACP + NADP+  (cytosol)
   Genes: g.1107.peg.1519 or g.1107.peg.465

17. 3-methylbutanoyl-ACPmalonyl-[acyl-carrier-protein] C-acyltransferase (decarboxylating), EC 2.3.1.41
   3-methylbutanoyl-ACP,isovaleryl-ACP + H+ + Malonyl-[acyl-carrier protein] -> 5-methyl-3-oxo-hexanoyl-ACP + acyl carrier protein + CO2  (cytosol)
   Genes: g.1107.peg.791 and g.1107.peg.566

18. 5-methyl-3-oxo-hexanoyl-ACPNADP+ oxidoreductase, EC 1.1.1.100
   5-methyl-3-oxo-hexanoyl-ACP + H+ + NADPH <-> 5-methyl-3-hydroxy-hexanoyl-ACP + NADP+  (cytosol)
   Genes: g.1107.peg.465 or g.1107.peg.1519

19. 5-methyl-3-hydroxy-hexanoyl-ACP hydro-lyase, EC 4.2.1.59
   5-methyl-3-hydroxy-hexanoyl-ACP -> 5-methyl-trans-hex-2-enoyl-ACP + H2O  (cytosol)

20. 5mthex2eACP[c][e]:nad[c]P+ oxidoreductase (A-specific), EC 1.3.1.10
   5-methyl-trans-hex-2-enoyl-ACP + H+ + NADPH -> 5-methyl-hexanoyl-ACP + NADP+  (cytosol)

21. 5-methyl-hexanoyl-ACPmalonyl-[acyl-carrier-protein] C-acyltransferase (decarboxylating), EC 2.3.1.41
   5-methyl-hexanoyl-ACP + H+ + Malonyl-[acyl-carrier protein] -> 7-methyl-3-oxo-octanoyl-ACP + acyl carrier protein + CO2  (cytosol)
   Genes: g.1107.peg.791 and g.1107.peg.566

22. 7-methyl-3-oxo-octanoyl-ACPNADP+ oxidoreductase, EC 1.1.1.100
   7-methyl-3-oxo-octanoyl-ACP + H+ + NADPH <-> 7-methyl-3-hydroxy-octanoyl-ACP + NADP+  (cytosol)
   Genes: g.1107.peg.465 or g.1107.peg.1519

23. 7-methyl-3-hydroxy-octanoyl-ACP hydro-lyase, EC 4.2.1.59
   7-methyl-3-hydroxy-octanoyl-ACP -> 7-methyl-trans-oct-2-enoyl-ACP + H2O  (cytosol)

24. 7mtoct2eACP[c][e]:nad[c]P+ oxidoreductase (A-specific), EC 1.3.1.10
   7-methyl-trans-oct-2-enoyl-ACP + H+ + NADPH -> 7-methyl-octanoyl-ACP + NADP+  (cytosol)

25. 7-methyl-octanoyl-ACPmalonyl-[acyl-carrier-protein] C-acyltransferase (decarboxylating), EC 2.3.1.41
   7-methyl-octanoyl-ACP + H+ + Malonyl-[acyl-carrier protein] -> 9-methyl-3-oxo-decanoyl-ACP + acyl carrier protein + CO2  (cytosol)
   Genes: g.1107.peg.566 and g.1107.peg.791

26. 9-methyl-3-oxo-decanoyl-ACPNADP+ oxidoreductase, EC 1.1.1.100
   9-methyl-3-oxo-decanoyl-ACP + H+ + NADPH <-> 9-methyl-3-hydroxy-decanoyl-ACP + NADP+  (cytosol)
   Genes: g.1107.peg.1519 or g.1107.peg.465

27. 9-methyl-3-hydroxy-decanoyl-ACP hydro-lyase, EC 4.2.1.59
   9-methyl-3-hydroxy-decanoyl-ACP -> 9-methyl-trans-dec-2-enoyl-ACP + H2O  (cytosol)

28. 9-methyl-trans-dec-2-enoyl-ACPNAD+ oxidoreductase (A-specific), EC 1.3.1.9
   9-methyl-trans-dec-2-enoyl-ACP + H+ + NADH -> 9-methyl-decanoyl-ACP + NAD+  (cytosol)

29. 9-methyl-decanoyl-ACPmalonyl-[acyl-carrier-protein] C-acyltransferase (decarboxylating), EC 2.3.1.41
   9-methyl-decanoyl-ACP + H+ + Malonyl-[acyl-carrier protein] -> 11-methyl-3-oxo-dodecanoyl-ACP + acyl carrier protein + CO2  (cytosol)
   Genes: g.1107.peg.566 and g.1107.peg.791

30. 11-methyl-3-oxo-dodecanoyl-ACPNADP+ oxidoreductase, EC 1.1.1.100
   11-methyl-3-oxo-dodecanoyl-ACP + H+ + NADPH <-> 11-methyl-3-hydroxy-dodecanoyl-ACP + NADP+  (cytosol)
   Genes: g.1107.peg.465 or g.1107.peg.1519

31. 11-methyl-3-hydroxy-dodecanoyl-ACP hydro-lyase, EC 4.2.1.59
   11-methyl-3-hydroxy-dodecanoyl-ACP -> 11-methyl-trans-dodec-2-enoyl-ACP + H2O  (cytosol)

32. 11-methyl-trans-dodec-2-enoyl-ACPNAD+ oxidoreductase (A-specific), EC 1.3.1.9
   11-methyl-trans-dodec-2-enoyl-ACP + H+ + NADH -> 11-methyl-dodecanoyl-ACP + NAD+  (cytosol)

33. 11-methyl-dodecanoyl-ACPmalonyl-[acyl-carrier-protein] C-acyltransferase (decarboxylating), EC 2.3.1.41
   11-methyl-dodecanoyl-ACP + H+ + Malonyl-[acyl-carrier protein] -> 13-methyl-3-oxo-tetra-decanoyl-ACP + acyl carrier protein + CO2  (cytosol)
   Genes: g.1107.peg.566 and g.1107.peg.791

34. 13-methyl-3-oxo-tetra-decanoyl-ACPNADP+ oxidoreductase, EC 1.1.1.100
   13-methyl-3-oxo-tetra-decanoyl-ACP + H+ + NADPH <-> 13-methyl-3-hydroxy-tetra-decanoyl-ACP + NADP+  (cytosol)
   Genes: g.1107.peg.1519 or g.1107.peg.465

35. 13-methyl-3-hydroxy-tetra-decanoyl-ACP hydro-lyase, EC 4.2.1.59
   13-methyl-3-hydroxy-tetra-decanoyl-ACP -> 13-methyl-trans-tetra-dec-2-enoyl-ACP + H2O  (cytosol)

36. 13-methyl-trans-tetra-dec-2-enoyl-ACPNAD+ oxidoreductase (A-specific), EC 1.3.1.9
   13-methyl-trans-tetra-dec-2-enoyl-ACP + H+ + NADH -> 13-methyl-tetra-decanoyl-ACP + NAD+  (cytosol)

37. 13-methyl-tetra-decanoyl-ACPmalonyl-[acyl-carrier-protein] C-acyltransferase (decarboxylating), EC 2.3.1.41
   13-methyl-tetra-decanoyl-ACP + H+ + Malonyl-[acyl-carrier protein] -> 15-methyl-3-oxo-hexa-decanoyl-ACP + acyl carrier protein + CO2  (cytosol)
   Genes: g.1107.peg.791 and g.1107.peg.566

38. 15-methyl-3-oxo-hexa-decanoyl-ACPNADP+ oxidoreductase, EC 1.1.1.100
   15-methyl-3-oxo-hexa-decanoyl-ACP + H+ + NADPH <-> 15-methyl-3-hydroxy-hexa-decanoyl-ACP + NADP+  (cytosol)
   Genes: g.1107.peg.1519 or g.1107.peg.465

39. 15-methyl-3-hydroxy-hexa-decanoyl-ACP hydro-lyase, EC 4.2.1.59
   15-methyl-3-hydroxy-hexa-decanoyl-ACP -> 15-methyl-trans-hexa-dec-2-enoyl-ACP + H2O  (cytosol)

40. 15mtpalm2eACP[c][e]:nad[c]P+ oxidoreductase (A-specific), EC 1.3.1.10
   15-methyl-trans-hexa-dec-2-enoyl-ACP + H+ + NADPH -> 15-methyl-hexa-decanoyl-ACP + NADP+  (cytosol)

41. 4-methyl-3-oxo-hexanoyl-ACPmalonyl-[acyl-carrier-protein] C-acyltransferase (decarboxylating), EC 2.3.1.41
   2-methylbutanoyl-ACP,2-methylbutyryl-ACP + H+ + Malonyl-[acyl-carrier protein] -> 4-methyl-3-oxo-hexanoyl-ACP + acyl carrier protein + CO2  (cytosol)
   Genes: g.1107.peg.791 and g.1107.peg.566

42. 4-methyl-3-oxo-hexanoyl-ACPNADP+ oxidoreductase, EC 1.1.1.100
   4-methyl-3-oxo-hexanoyl-ACP + H+ + NADPH <-> 4-methyl-3-hydroxy-hexanoyl-ACP + NADP+  (cytosol)
   Genes: g.1107.peg.1519 or g.1107.peg.465

43. 4-methyl-3-hydroxy-hexanoyl-ACP hydro-lyase, EC 4.2.1.59
   4-methyl-3-hydroxy-hexanoyl-ACP -> 4-methyl-trans-hex-2-enoyl-ACP + H2O  (cytosol)

44. 4mthex2eACP[c][e]:nad[c]P+ oxidoreductase (A-specific), EC 1.3.1.10
   4-methyl-trans-hex-2-enoyl-ACP + H+ + NADPH -> 4-methyl-hexanoyl-ACP + NADP+  (cytosol)

45. 4-methyl-hexanoyl-ACPmalonyl-[acyl-carrier-protein] C-acyltransferase (decarboxylating), EC 2.3.1.41
   4-methyl-hexanoyl-ACP + H+ + Malonyl-[acyl-carrier protein] -> 6-methyl-3-oxo-octanoyl-ACP + acyl carrier protein + CO2  (cytosol)
   Genes: g.1107.peg.566 and g.1107.peg.791

46. 6-methyl-3-oxo-octanoyl-ACPNADP+ oxidoreductase, EC 1.1.1.100
   6-methyl-3-oxo-octanoyl-ACP + H+ + NADPH <-> 6-methyl-3-hydroxy-octanoyl-ACP + NADP+  (cytosol)
   Genes: g.1107.peg.1519 or g.1107.peg.465

47. 6-methyl-3-hydroxy-octanoyl-ACP hydro-lyase, EC 4.2.1.59
   6-methyl-3-hydroxy-octanoyl-ACP -> 6-methyl-trans-oct-2-enoyl-ACP + H2O  (cytosol)

48. 6-methyl-trans-oct-2-enoyl-ACPNAD+ oxidoreductase (A-specific), EC 1.3.1.9
   6-methyl-trans-oct-2-enoyl-ACP + H+ + NADH -> 6-methyl-octanoyl-ACP + NAD+  (cytosol)

49. 6-methyl-octanoyl-ACPmalonyl-[acyl-carrier-protein] C-acyltransferase (decarboxylating), EC 2.3.1.41
   6-methyl-octanoyl-ACP + H+ + Malonyl-[acyl-carrier protein] -> 8-methyl-3-oxo-decanoyl-ACP + acyl carrier protein + CO2  (cytosol)
   Genes: g.1107.peg.791 and g.1107.peg.566

50. 8-methyl-3-oxo-decanoyl-ACPNADP+ oxidoreductase, EC 1.1.1.100
   8-methyl-3-oxo-decanoyl-ACP + H+ + NADPH <-> 8-methyl-3-hydroxy-decanoyl-ACP + NADP+  (cytosol)
   Genes: g.1107.peg.465 or g.1107.peg.1519

51. 8-methyl-3-hydroxy-decanoyl-ACP hydro-lyase, EC 4.2.1.59
   8-methyl-3-hydroxy-decanoyl-ACP -> 8-methyl-trans-dec-2-enoyl-ACP + H2O  (cytosol)

52. 8-methyl-trans-dec-2-enoyl-ACPNAD+ oxidoreductase (A-specific), EC 1.3.1.9
   8-methyl-trans-dec-2-enoyl-ACP + H+ + NADH -> 8-methyl-decanoyl-ACP + NAD+  (cytosol)

53. 8-methyl-decanoyl-ACPmalonyl-[acyl-carrier-protein] C-acyltransferase (decarboxylating), EC 2.3.1.41
   8-methyl-decanoyl-ACP + H+ + Malonyl-[acyl-carrier protein] -> 10-methyl-3-oxo-dodecanoyl-ACP + acyl carrier protein + CO2  (cytosol)
   Genes: g.1107.peg.566 and g.1107.peg.791

54. 10-methyl-3-oxo-dodecanoyl-ACPNADP+ oxidoreductase, EC 1.1.1.100
   10-methyl-3-oxo-dodecanoyl-ACP + H+ + NADPH <-> 10-methyl-3-hydroxy-dodecanoyl-ACP + NADP+  (cytosol)
   Genes: g.1107.peg.465 or g.1107.peg.1519

55. 10-methyl-3-hydroxy-dodecanoyl-ACP hydro-lyase, EC 4.2.1.59
   10-methyl-3-hydroxy-dodecanoyl-ACP -> 10-methyl-trans-dodec-2-enoyl-ACP + H2O  (cytosol)

56. 10mtddec2eACP[c][e]:nad[c]P+ oxidoreductase (A-specific), EC 1.3.1.10
   10-methyl-trans-dodec-2-enoyl-ACP + H+ + NADPH -> 10-methyl-dodecanoyl-ACP + NADP+  (cytosol)

57. 10-methyl-dodecanoyl-ACPmalonyl-[acyl-carrier-protein] C-acyltransferase (decarboxylating), EC 2.3.1.41
   10-methyl-dodecanoyl-ACP + H+ + Malonyl-[acyl-carrier protein] -> 12-methyl-3-oxo-tetra-decanoyl-ACP + acyl carrier protein + CO2  (cytosol)
   Genes: g.1107.peg.791 and g.1107.peg.566

58. 12-methyl-3-oxo-tetra-decanoyl-ACPNADP+ oxidoreductase, EC 1.1.1.100
   12-methyl-3-oxo-tetra-decanoyl-ACP + H+ + NADPH <-> 12-methyl-3-hydroxy-tetra-decanoyl-ACP + NADP+  (cytosol)
   Genes: g.1107.peg.465 or g.1107.peg.1519

59. 12-methyl-3-hydroxy-tetra-decanoyl-ACP hydro-lyase, EC 4.2.1.59
   12-methyl-3-hydroxy-tetra-decanoyl-ACP -> 12-methyl-trans-tetra-dec-2-enoyl-ACP + H2O  (cytosol)

60. 12-methyl-trans-tetra-dec-2-enoyl-ACPNAD+ oxidoreductase (A-specific), EC 1.3.1.9
   12-methyl-trans-tetra-dec-2-enoyl-ACP + H+ + NADH -> 12-methyl-tetra-decanoyl-ACP + NAD+  (cytosol)

61. 12-methyl-tetra-decanoyl-ACPmalonyl-[acyl-carrier-protein] C-acyltransferase (decarboxylating), EC 2.3.1.41
   12-methyl-tetra-decanoyl-ACP + H+ + Malonyl-[acyl-carrier protein] -> 14-methyl-3-oxo-hexa-decanoyl-ACP + acyl carrier protein + CO2  (cytosol)
   Genes: g.1107.peg.791 and g.1107.peg.566

62. 14-methyl-3-oxo-hexa-decanoyl-ACPNADP+ oxidoreductase, EC 1.1.1.100
   14-methyl-3-oxo-hexa-decanoyl-ACP + H+ + NADPH <-> 14-methyl-3-hydroxy-hexa-decanoyl-ACP + NADP+  (cytosol)
   Genes: g.1107.peg.465 or g.1107.peg.1519

63. 14-methyl-3-hydroxy-hexa-decanoyl-ACP hydro-lyase, EC 4.2.1.59
   14-methyl-3-hydroxy-hexa-decanoyl-ACP -> 14-methyl-trans-hexa-dec-2-enoyl-ACP + H2O  (cytosol)

64. 14mtpalm2eACP[c][e]:nad[c]P+ oxidoreductase (A-specific), EC 1.3.1.10
   14-methyl-trans-hexa-dec-2-enoyl-ACP + H+ + NADPH -> 14-methyl-hexa-decanoyl-ACP + NADP+  (cytosol)

65. 4-methyl-pentanoyl-ACPmalonyl-[acyl-carrier-protein] C-acyltransferase (decarboxylating), EC 2.3.1.41
   4-methyl-pentanoyl-ACP + H+ + Malonyl-[acyl-carrier protein] -> 6-methyl-3-oxo-heptanoyl-ACP + acyl carrier protein + CO2  (cytosol)
   Genes: g.1107.peg.791 and g.1107.peg.566

66. 6-methyl-3-oxo-heptanoyl-ACPNADP+ oxidoreductase, EC 1.1.1.100
   6-methyl-3-oxo-heptanoyl-ACP + H+ + NADPH <-> 6-methyl-3-hydroxy-heptanoyl-ACP + NADP+  (cytosol)
   Genes: g.1107.peg.465 or g.1107.peg.1519

67. 3-oxoacyl-[acyl-carrier-protein] synthase (n-C6:0), EC 2.3.1.41
   Butyryl-ACP (n-C4:0ACP) + H+ + Malonyl-[acyl-carrier protein] -> 3-Oxohexanoyl-[acyl-carrier protein] + acyl carrier protein + CO2  (cytosol)
   Genes: g.1107.peg.791 and g.1107.peg.566

68. 3-oxoacyl-[acyl-carrier-protein] reductase (n-C6:0), EC 1.1.1.100
   3-Oxohexanoyl-[acyl-carrier protein] + H+ + NADPH <-> (R)-3-Hydroxyhexanoyl-[acyl-carrier protein] + NADP+  (cytosol)
   Genes: g.1107.peg.1519 or g.1107.peg.465

69. 6-methyl-heptanoyl-ACPmalonyl-[acyl-carrier-protein] C-acyltransferase (decarboxylating), EC 2.3.1.41
   6-methyl-heptanoyl-ACP + H+ + Malonyl-[acyl-carrier protein] -> 8-methyl-3-oxo-nonanoyl-ACP + acyl carrier protein + CO2  (cytosol)
   Genes: g.1107.peg.566 and g.1107.peg.791

70. 8-methyl-3-oxo-nonanoyl-ACPNADP+ oxidoreductase, EC 1.1.1.100
   8-methyl-3-oxo-nonanoyl-ACP + H+ + NADPH <-> 8-methyl-3-hydroxy-nonanoyl-ACP + NADP+  (cytosol)
   Genes: g.1107.peg.465 or g.1107.peg.1519

71. 3-oxoacyl-[acyl-carrier-protein] synthase (n-C8:0), EC 2.3.1.41
   H+ + Hexanoyl-ACP (n-C6:0ACP) + Malonyl-[acyl-carrier protein] -> 3-Oxooctanoyl-[acyl-carrier protein] + acyl carrier protein + CO2  (cytosol)
   Genes: g.1107.peg.566 and g.1107.peg.791

72. 3-oxoacyl-[acyl-carrier-protein] reductase (n-C8:0), EC 1.1.1.100
   3-Oxooctanoyl-[acyl-carrier protein] + H+ + NADPH <-> (R)-3-Hydroxyoctanoyl-[acyl-carrier protein] + NADP+  (cytosol)
   Genes: g.1107.peg.465 or g.1107.peg.1519

73. 8-methyl-nonanoyl-ACPmalonyl-[acyl-carrier-protein] C-acyltransferase (decarboxylating), EC 2.3.1.41
   8-methyl-nonanoyl-ACP + H+ + Malonyl-[acyl-carrier protein] -> 10-methyl-3-oxo-undecanoyl-ACP + acyl carrier protein + CO2  (cytosol)
   Genes: g.1107.peg.566 and g.1107.peg.791

74. 10-methyl-3-oxo-undecanoyl-ACPNADP+ oxidoreductase, EC 1.1.1.100
   10-methyl-3-oxo-undecanoyl-ACP + H+ + NADPH <-> 10-methyl-3-hydroxy-undecanoyl-ACP + NADP+  (cytosol)
   Genes: g.1107.peg.465 or g.1107.peg.1519

75. enoyl-[acyl-carrier-protein] reductase (NADH) (n-C12:1), EC 1.3.1.9
   H+ + NADH + trans-3-cis-5-dodecenoyl-[acyl-carrier protein] -> cis-dodec-5-enoyl-[acyl-carrier protein] (n-C12:1) + NAD+  (cytosol)

76. fatty-acid--CoA ligase (tetradecanoate)
   ATP + CoA + tetradecanoate (n-C14:0) <-> AMP + Diphosphate + Tetradecanoyl-CoA (n-C14:0CoA)  (cytosol)
   Genes: g.1107.peg.1308 or g.1107.peg.1222

77. C160 Fatty Acid Activation, EC 6.2.1.3
   ATP + CoA + Hexadecanoate (n-C16:0) -> AMP + Palmitoyl-CoA (n-C16:0CoA) + Diphosphate  (cytosol)
   Genes: g.1107.peg.1308 or g.1107.peg.1222

78. Fatty-Acid- Coenzyme A Ligase (Hexadecenoate)
   ATP + CoA + Hexadecenoate (n-C16:1) <-> AMP + Hexadecenoyl-CoA (n-C16:1CoA) + Diphosphate  (cytosol)
   Genes: g.1107.peg.1222 or g.1107.peg.1308

79. C180 Fatty Acid Activation, EC 6.2.1.3
   ATP + CoA + octadecanoate (n-C18:0) -> AMP + Diphosphate + Stearoyl-CoA (n-C18:0CoA)  (cytosol)
   Genes: g.1107.peg.1222 or g.1107.peg.1308

80. C181 Fatty Acid Activation, EC 6.2.1.3
   ATP + CoA + octadecenoate (n-C18:1) -> AMP + Octadecenoyl-CoA (n-C18:1CoA) + Diphosphate  (cytosol)
   Genes: g.1107.peg.1308 or g.1107.peg.1222

81. fatty-acid--CoA ligase (ANTEISO15), EC 6.2.1.3
   ATP + CoA + Fatty acid (Anteiso-C15:0) <-> fa4coa,Anteiso-C15:0 CoA Anteisopentadecanoyl-CoA + AMP + Diphosphate  (cytosol)
   Genes: g.1107.peg.1222 or g.1107.peg.1308

82. fatty-acid--CoA ligase (ANTEISO17), EC 6.2.1.3
   ATP + CoA + Fatty acid (Anteiso-C17:0) <-> fa12coa,Anteiso-C17:0 CoA Anteisoheptadecanoyl-CoA + AMP + Diphosphate  (cytosol)
   Genes: g.1107.peg.1222 or g.1107.peg.1308

83. fatty-acid--CoA ligase (ISO14), EC 6.2.1.3
   ATP + CoA + Fatty acid (Iso-C14:0) <-> AMP + fa1coa,Iso-C14:0 CoA Isotetradecanoyl-CoA + Diphosphate  (cytosol)
   Genes: g.1107.peg.1222 or g.1107.peg.1308

84. fatty-acid--CoA ligase (ISO15), EC 6.2.1.3
   ATP + CoA + Fatty acid (Iso-C15:0) <-> AMP + fa3coa,Iso-C15:0 CoA Isopentadecanoyl-CoA + Diphosphate  (cytosol)
   Genes: g.1107.peg.1222 or g.1107.peg.1308

85. fatty-acid--CoA ligase (ISO16), EC 6.2.1.3
   ATP + CoA + Fatty acid (iso-C16:0) <-> AMP + fa6coa,Iso-C16:0 CoA Isohexadecanoyl-CoA + Diphosphate  (cytosol)
   Genes: g.1107.peg.1308 or g.1107.peg.1222

86. fatty-acid--CoA ligase (ISO17), EC 6.2.1.3
   ATP + CoA + Fatty acid (Iso-C17:0) <-> AMP + fa11coa, Iso-C17:0 CoA Isoheptadecanoyl-CoA + Diphosphate  (cytosol)
   Genes: g.1107.peg.1222 or g.1107.peg.1308

87. beta-ketoacyl-ACP synthase, EC 2.3.1.41
   Acetyl-ACP + H+ + Malonyl-[acyl-carrier protein] -> acyl carrier protein + Acetoacetyl-ACP + CO2  (cytosol)
   Genes: g.1107.peg.791 and g.1107.peg.566

88. 3-oxoacyl-[acyl-carrier-protein] reductase (n-C4:0), EC 1.1.1.100
   Acetoacetyl-ACP + H+ + NADPH <-> (3R)-3-Hydroxyacyl-[acyl-carrier protein] + NADP+  (cytosol)
   Genes: g.1107.peg.1519 or g.1107.peg.465

Genes: g.1107.peg.1519, g.1107.peg.465, g.1107.peg.791, g.1107.peg.566, g.1107.peg.1308, g.1107.peg.1222